Organism: Venturia inaequalis. Proteins placed by automatic annotation (unreviewed entries).

Other members. Genes: EG327_008976 (A0A8H3VQZ1)

Pathway: 7,8-dihydroneopterin triphosphate biosynthesis (cofactor biosynthesis) in Venturia inaequalis.
